A KEGG organism pathway
Organism: Aliarcobacter butzleri RM4018 (Prokaryotes > Bacteria > Campylobacterota > Aliarcobacter)
Genes are placed on KEGG's reference pathway by orthology. The organism may not use every step.

## Reactions
* 4-Hydroxy-2-oxopentanoate => Pyruvate + Acetaldehyde. Acetaldehyde + Pyruvate <=> 4-Hydroxy-2-oxopentanoate (R00750, EC 4.1.3.39). Catalysed by 4-hydroxy 2-oxovalerate aldolase: Abu_1489.
* 2-Hydroxy-5-methyl-cis,cis-muconate <=> 2-Oxo-5-methyl-cis-muconate (R05389, EC 5.3.2.6). Catalysed by 4-oxalocrotonate tautomerase: Abu_0848.

This pathway is Xylene degradation - Aliarcobacter butzleri RM4018.
KEGG pathway abu00622
Class: Metabolism > Xenobiotics biodegradation and metabolism
